One subsystem of 2219225.11 (emmamglass/ProbioticsAndWomensHealth), a genome-scale metabolic model of Pseudomonas asiatica: 8 reactions and 9 genes.
The model file names no subsystems; reactions are grouped by the subsystem or pathway that their identifiers have in BiGG, VMH, KEGG or MetaCyc, so a group may be only a fragment of its pathway.
Gene identifiers with a prefix, such as ppuh:B479_03270, appear to be sequence matches in KEGG and can belong to other species.

1. (R,R)-Butane-2,3-diol:NAD+ oxidoreductase, EC 1.1.1.4
   BDOH + NAD ⇌ ACTN + NADH + H+  (cytosol)
   Genes: ppuh:B479_03270

2. Acetoin:NAD+ oxidoreductase, EC 1.1.1.-, 1.1.1.304, 1.1.1.5
   ACTN + NAD ⇌ DTYL + NADH + H+  (cytosol)
   Genes: micg:GJV80_21340 or cij:WG74_15410

3. (R)-Acetoin:NAD+ oxidoreductase, EC 1.1.1.303
   (-)-acetoin + NAD ⇌ DTYL + NADH + H+  (cytosol)
   Genes: ppuh:B479_03270

4. (S,S)-Butane-2,3-diol:NAD+ oxidoreductase, EC 1.1.1.76
   (S,S)-2,3-Butanediol + NAD ⇌ NADH + H+ + ACTN  (cytosol)
   Genes: micg:GJV80_21340 or cij:WG74_15410

5. (E)-Glutaconate CoA-transferase, EC 2.8.3.12
   (S)-2-Hydroxyglutarate + Acetyl-CoA ⇌ 2-Hydroxyglutaryl-CoA + Acetate  (cytosol)
   Genes: ppuh:B479_21510 or ppuh:B479_21515

6. RXN-8889, EC 2.8.3.-
   4-Hydroxybutanoate + Acetyl-CoA ⇌ 4-Hydroxybutyryl-CoA + Acetate  (cytosol)
   Genes: dal:Dalk_4382 or mhi:Mhar_0850

7. Acetoacetate:CoA ligase (AMP-forming), EC 6.2.1.16
   ATP + CoA + Acetoacetate → PPi + AMP + H+ + Acetoacetyl-CoA  (cytosol)
   Genes: ppuh:B479_12710

8. Butanoyl-Coa:Phosphate Butanoyltransferase, EC 2.3.1.19
   Phosphate + Butyryl-CoA ⇌ Butanoylphosphate + CoA  (cytosol)
   Genes: gem:GM21_1110

Subsystem: Butanoate metabolism